MapMan bin: Cell wall organisation > hemicellulose > mixed-linked glucan
Species: Panicum hallii
Database: MapMan bin assignment (PLAZA 5.0)
Identifier: 21.2.4
Parent bin: Cell wall organisation > hemicellulose
Child terms with annotated genes: Cell wall organisation > hemicellulose > mixed-linked glucan > D-glucan synthase (CSLF) (5); Cell wall organisation > hemicellulose > mixed-linked glucan > D-glucan synthase (CSLH) (2)

Cell wall organisation > hemicellulose > mixed-linked glucan > D-glucan synthase (CSLF) (5):
Pahal.2G405500, Pahal.2G405200, Pahal.2G405300, Pahal.2G405400, Pahal.6G042100

Cell wall organisation > hemicellulose > mixed-linked glucan > D-glucan synthase (CSLH) (2):
Pahal.1G343900, Pahal.7G149800
